Pathway: Teichoic acid biosynthesis - Corynebacterium flavescens
KEGG pathway cfc00552
Organism: Corynebacterium flavescens (Prokaryotes > Bacteria > Actinomycetota > Corynebacterium)
The steps and any description are KEGG's general ones. This genome's genes are matched to them by orthology.
Class: Metabolism > Glycan biosynthesis and metabolism

## Reactions
* di-trans,poly-cis-Undecaprenyl diphosphate => di-trans,poly-cis-Undecaprenyl phosphate. di-trans,poly-cis-Undecaprenyl diphosphate + H2O <=> di-trans,poly-cis-Undecaprenyl phosphate + Orthophosphate (R05627, EC 3.6.1.27). Catalysed by undecaprenyl-diphosphatase: CFLV_06415.
* UDP-N-acetyl-D-glucosamine + di-trans,poly-cis-Undecaprenyl phosphate => N-Acetyl-alpha-D-glucosaminyl-diphospho-ditrans,octacis-undecaprenol. UDP-N-acetyl-D-glucosamine + di-trans,poly-cis-Undecaprenyl phosphate <=> N-Acetyl-alpha-D-glucosaminyl-diphospho-ditrans,octacis-undecaprenol + UMP (R12859, EC 2.7.8.33). Catalysed by UDP-GlcNAc:undecaprenyl-phosphate/decaprenyl-phosphate GlcNAc-1-phosphate transferase: CFLV_05115.
